LPS lipid A biosynthesis in Allomicrovenator marinus

Class: Bacterial outer membrane biogenesis. Proteins placed by automatic annotation (unreviewed entries).

Member: UDP-N-acetylglucosamine diphosphorylase (EC 2.7.7.23); glucosamine-1-phosphate N-acetyltransferase (EC 2.3.1.157). Genes: glmU (FRD01_13725, A0A5B8XXX5)
  N-acetyl-alpha-D-glucosamine 1-phosphate + UTP + H(+) = UDP-N-acetyl-alpha-D-glucosamine + diphosphate [RHEA:13509]
  alpha-D-glucosamine 1-phosphate + acetyl-CoA = N-acetyl-alpha-D-glucosamine 1-phosphate + CoA + H(+) [RHEA:13725]
